Mariniplasma_anaerobium (FreilichLab/Supplementary_methanogenesis): Porphyrin and chlorophyll metabolism
Organism: Mariniplasma anaerobium
21 reactions and 3 genes.
The model file names no subsystems; reactions are grouped by the subsystem or pathway that their identifiers have in BiGG, VMH, KEGG or MetaCyc, so a group may be only a fragment of its pathway.

- Precorrin 8 + H+ <=> Hydrogenobyrinate in the cytosol_0. Precorrin 8X 11,12-methylmutase (EC 5.4.1.2, 5.4.99.61), encoded by fig_6666666_941704_peg_928.
- Cobinamide + ATP => Adenosyl cobinamide + Triphosphate in the cytosol_0. ATP:cobinamide Cobeta-adenosyltransferase (EC 2.5.1.17), no gene assigned.
- Adenosyl cobinamide + GTP => Adenosyl cobinamide phosphate + H+ + GDP in the cytosol_0. rxn04413 (EC 2.7.1.156), no gene assigned.
- Adenosyl cobinamide phosphate + GTP + H+ => Adenosylcobinamide-GDP + PPi in the cytosol_0. Adenosyl cobinamide phosphate guanyltransferase (EC 2.7.7.62), no gene assigned.
- alpha-Ribazole + Adenosylcobinamide-GDP => Calomide + GMP in the cytosol_0. Adenosylcobalamin 5'-phosphate synthase (EC 2.7.8.26), no gene assigned.
- Fe2+ + Protoporphyrin => Heme + 2 H+ in the cytosol_0. protoheme ferro lyase protoporphyrin forming (EC 4.99.1.1), no gene assigned.
- Nicotinate ribonucleotide + Dimethylbenzimidazole => H+ + alpha-Ribazole 5'-phosphate + Niacin in the cytosol_0. Nicotinate nucleotide dimethylbenzimidazole phospho D ribosyltransferase (EC 2.4.2.21), no gene assigned.
- H2O + alpha-Ribazole 5'-phosphate => alpha-Ribazole + Phosphate + H+ in the cytosol_0. alpha-ribazole 5-phosphate phosphatase (EC 3.1.3.73), no gene assigned.
- 4 Fe2+ + O2 + 4 H+ <=> 2 H2O + 4 fe3 in the cytosol_0. Fe(II):oxygen oxidoreductase (EC 1.16.3.1), encoded by fig_6666666_941704_peg_326.
- Cobalt-precorrin 8 <=> Cobyrinate in the cytosol_0. precorrin-8X methylmutase (EC 5.4.1.2, 5.4.99.60), encoded by fig_6666666_941704_peg_928.
- 2 5-Aminolevulinate => 2 H2O + Porphobilinogen + H+ in the cytosol_0. 5 aminolevulinate hydro lyase adding 5 aminolevulinate and cyclizing porphobilinogen forming (EC 4.2.1.24), no gene assigned.
- H2O + 4 Porphobilinogen => Hydroxymethylbilane + 4 NH3 in the cytosol_0. porphobilinogen 4 2 carboxyethyl 3 carboxymethylpyrrol 2 ylmethyltransferase hydrolysing (EC 2.5.1.61, 4.3.1.8), no gene assigned.
- Hydroxymethylbilane => H2O + UroporphyrinogenIII in the cytosol_0. Hydroxymethylbilane hydro-lyase(cyclizing) (EC 4.2.1.75), no gene assigned.
- UroporphyrinogenIII + 4 H+ => CoproporphyrinogenIII + 4 CO2 in the cytosol_0. Uroporphyrinogen-III carboxy-lyase (EC 4.1.1.37), no gene assigned.
- O2 + CoproporphyrinogenIII + 2 H+ => 2 H2O + ProtoporphyrinogenIX + 2 CO2 in the cytosol_0. Coproporphyrinogen:oxygen oxidoreductase(decarboxylating) (EC 1.3.3.3), no gene assigned.
- 2 S-Adenosyl-L-methionine + UroporphyrinogenIII => Precorrin 2 + 2 H+ + 2 S-Adenosyl-homocysteine in the cytosol_0. S-Adenosyl-L-methionine:uroporphyrin-III C-methyltransferase (EC 2.1.1.107), no gene assigned.
- Precorrin 2 + NAD => Sirohydrochlorin + NADH + H+ in the cytosol_0. S-Adenosyl-L-methionine:uroporphyrin-III C-methyltransferase (EC 1.3.1.76), no gene assigned.
- Fe2+ + Sirohydrochlorin => 2 H+ + Siroheme in the cytosol_0. S-Adenosyl-L-methionine:uroporphyrin-III C-methyltransferase (EC 4.99.1.4), no gene assigned.
- L-Glutamate1-semialdehyde => 5-Aminolevulinate in the cytosol_0. (S)-4-Amino-5-oxopentanoate 4,5-aminomutase (EC 5.4.3.8), no gene assigned.
- tRNA-Glu + L-Glutamate + ATP + H+ => L-Glutamyl-tRNA-Glu + PPi + AMP in the cytosol_0. L-Glutamate:tRNA(Glu) ligase (AMP-forming) (EC 6.1.1.17, 6.1.1.24), encoded by fig_6666666_941704_peg_284.
- L-Glutamyl-tRNA-Glu + H+ + NADPH => tRNA-Glu + L-Glutamate1-semialdehyde + NADP in the cytosol_0. L glutamate semialdehyde NADP plus oxidoreductaseL glutamyl tRNAGlu forming (EC 1.2.1.70), no gene assigned.

Genes: fig_6666666_941704_peg_928, fig_6666666_941704_peg_284, fig_6666666_941704_peg_326